Nucleotides and nucleic acids in Wenyingzhuangia fucanilytica CZ1127
Subsystem of EMBL GEMs Wenyingzhuangia fucanilytica CZ1127, a genome-scale metabolic model of Wenyingzhuangia fucanilytica CZ1127. It holds 3 reactions and 2 genes.
The model file names no subsystems; reactions are grouped by the subsystem or pathway that their identifiers have in BiGG, VMH, KEGG or MetaCyc, so a group may be only a fragment of its pathway.

- ATP + Deoxycytidine → ADP + DCMP + H+ in the cytosol. Deoxycytidine kinase (EC 2.7.1.145, 2.7.1.213, 2.7.1.74), encoded by WP_068824112.1.
- ATP + 2-(Formamido)-N1-(5-phospho-D-ribosyl)acetamidine → ADP + 5-amino-1-(5-phospho-D-ribosyl)imidazole + H+ + Phosphate in the cytosol. Phosphoribosylaminoimidazole synthetase (EC 6.3.3.1), encoded by WP_068826474.1.
- 2 H2O + O2 + Urate → Allantoin + CO2 + Hydrogen peroxide in the cytosol. Uricase (EC 1.7.3.3), no gene assigned.

Genes: WP_068824112.1, WP_068826474.1